Organism: Punica granatum
Source: MapMan bin assignment (PLAZA 5.0)

Genes assigned to this bin (1):
- PGR142G4090

MapMan bin: Cell cycle organisation > DNA replication > telomere replication > telomerase ribonucleoprotein complex > associated TERT:POT-interacting component ARM
Identifier: 13.2.5.1.3
Parent bin: Cell cycle organisation > DNA replication > telomere replication > telomerase ribonucleoprotein complex
